pAo_NRRL_3488 (panAsp-GEM): Transport, plasma membrane (Alcohols and acids)
Organism: Aspergillus oryzae
15 reactions.

1. Ethanol plasma membrane transport (r2102)
   ethanol [extracellular] <-> ethanol [cytoplasm]

2. Methanol plasma membrane transport (r2103)
   methanol [extracellular] <-> methanol [cytoplasm]

3. Acetate plasma membrane transport (r2104)
   acetate [extracellular] <-> acetate [cytoplasm]

4. Formate plasma membrane transport (r2105)
   formate [extracellular] <-> formate [cytoplasm]

5. L-Lactate plasma membrane transport (r2106)
   (S)-lactate [extracellular] <-> (S)-lactate [cytoplasm]

6. Lactate plasma membrane transport (r2107)
   (R)-lactate [extracellular] <-> (R)-lactate [cytoplasm]

7. Pyruvate plasma membrane transport (r2108)
   pyruvate [extracellular] <-> pyruvate [cytoplasm]

8. Succinate plasma membrane transport (r2109)
   succinate [extracellular] <-> succinate [cytoplasm]

9. Malate plasma membrane transport (r2110)
   (S)-malate [extracellular] <-> (S)-malate [cytoplasm]

10. 2-oxoglutarate plasma membrane transport (r2111)
   2-oxoglutarate [extracellular] <-> 2-oxoglutarate [cytoplasm]

11. Citrate plasma membrane transport (r2112)
   citrate [extracellular] <-> citrate [cytoplasm]

12. Fumarate plasma membrane transport (r2113)
   fumarate [extracellular] <-> fumarate [cytoplasm]

13. Isocitrate plasma membrane transport (r2114)
   isocitrate [extracellular] <-> isocitrate [cytoplasm]

14. Oxalate plasma membrane transport (r2115)
   oxalate [extracellular] <-> oxalate [cytoplasm]

15. Oxaloacetate plasma membrane transport (r2116)
   oxaloacetate [extracellular] <-> oxaloacetate [cytoplasm]